Target: Lce1l
Organism: Mus musculus (translated from human by orthology)
Evidence: text mining, prediction, high-throughput screens or automatic expansion of pathway diagrams; not curated as such by hand
Identifier: Q9D1G7

Text-mined or predicted regulation:
- Transcription factors without a cited paper, each regulates transcription of Lce1l: Ctcf, Stat1 [PAZAR, DoRothEA confidence D]; Ep300 [ENCODE-distal]